One subsystem of 699240.12 (emmamglass/PATHGENN), a genome-scale metabolic model of Candidatus Lachnocurva vaginae: 10 reactions and 20 genes.
The model file names no subsystems; reactions are grouped by the subsystem or pathway that their identifiers have in BiGG, VMH, KEGG or MetaCyc, so a group may be only a fragment of its pathway.
Identifiers like lfm:LF20184_09875 are KEGG genes, often of other species, which seem to stand in for this genome's matching genes.

1. Protein-N(pai)-phosphohistidine:sugar N(pai)-phosphotransferase, EC 2.7.1.69
   beta-D-Mannose + Protein N-pros-phosphohistidine <-> D-mannose-6-phosphate + Protein histidine  (cytosol)
   Genes: lfm:LF20184_09875 or sgo:SGO_1891 or asan:AWM72_03515 or ess:ATZ33_03720 or cac:CA_P0066

2. D-mannose-6-phosphate aldose-ketose-isomerase, EC 5.3.1.8
   D-mannose-6-phosphate <-> 6-O-phosphonato-beta-D-fructofuranose  (cytosol)
   Genes: apr:Apre_0141

3. ATP:D-fructose 6-phosphotransferase, EC 2.7.1.1, 2.7.1.4
   D-Fructose + ATP <-> ADP + H+ + 6-O-phosphonato-beta-D-fructofuranose  (cytosol)
   Genes: rum:CK1_23460

4. Protein-N(pai)-phosphohistidine:sugar N(pai)-phosphotransferase, EC 2.7.1.69
   D-Fructose + Protein N-pros-phosphohistidine <-> D-fructose-1-phosphate + Protein histidine  (cytosol)
   Genes: coo:CCU_13520 or hmn:HM131_04615 or ssa:SSA_0222 or spoa:EQM13_03335 or tit:Thit_2024

5. D-Fructose 1-phosphate D-glyceraldehyde-3-phosphate-lyase, EC 4.1.2.13
   D-fructose-1-phosphate <-> D-Glyceraldehyde + Glycerone-phosphate  (cytosol)
   Genes: rix:RO1_24870

6. Fructose-1-Phosphate Kinase, EC 2.7.1.56
   ATP + D-fructose-1-phosphate <-> ADP + H+ + D-fructose-1,6-bisphosphate  (cytosol)
   Genes: rix:RO1_31620

7. Protein-N(pai)-phosphohistidine:sugar N(pai)-phosphotransferase, EC 2.7.1.69
   D-Mannitol + Protein N-pros-phosphohistidine <-> 1-O-phosphonato-D-mannitol + Protein histidine  (cytosol)
   Genes: acg:AWM71_03770 or dat:HRM2_08670

8. Mannose-1-Phosphate Guanylyltransferase, EC 2.7.7.13
   D-Mannose1-phosphate + GTP -> PPi + GDP-mannose  (cytosol)
   Genes: ful:C4N20_04100

9. beta-D-Fructan fructohydrolase, EC 3.2.1.80
   Levan + H2O <-> D-Fructose  (cytosol)
   Genes: cpat:CLPA_c07400

10. D-Allose-6-Phosphate Aldose-Ketose-Isomerase, EC 5.3.1.-
   D-Allose 6-phosphate <-> Allulose 6-phosphate  (cytosol)
   Genes: arf:AR1Y2_0323 or ehl:EHLA_0120

Subsystem: Fructose and mannose metabolism